AMP biosynthesis via de novo pathway in Paenirhodobacter populi

Class: Purine metabolism. Proteins placed by automatic annotation (unreviewed entries).

Sub-pathway: AMP from IMP
Step 1 of 2: adenylosuccinate synthase (EC 6.3.4.4). Genes: purA (D2T33_06440, A0A443IYT6)
  IMP + L-aspartate + GTP = N(6)-(1,2-dicarboxyethyl)-AMP + GDP + phosphate + 2 H(+) [RHEA:15753]
Step 2 of 2: adenylosuccinate lyase (EC 4.3.2.2). Genes: D2T33_07015 (A0A451GCE1)
  N(6)-(1,2-dicarboxyethyl)-AMP = fumarate + AMP [RHEA:16853]
  (2S)-2-[5-amino-1-(5-phospho-beta-D-ribosyl)imidazole-4-carboxamido]succinate = 5-amino-1-(5-phospho-beta-D-ribosyl)imidazole-4-carboxamide + fumarate [RHEA:23920]
